Glycine biosynthesis in Thomasclavelia ramosa DSM 1402

Class: Amino-acid biosynthesis. Proteins placed by automatic annotation (unreviewed entries).

Sub-pathway: glycine from L-serine
Step 1 of 1: glycine hydroxymethyltransferase (EC 2.1.2.1). Genes: glyA (CLORAM_00552, B0N1Q3)
  (6R)-5,10-methylene-5,6,7,8-tetrahydrofolate + glycine + H2O = (6S)-5,6,7,8-tetrahydrofolate + L-serine [RHEA:15481]
